Pathway: Citrate cycle (TCA cycle) - Halomonas litopenaei
KEGG pathway hlb00020
Organism: Halomonas litopenaei (Prokaryotes > Bacteria > other Gammaproteobacteria > Halomonas)
Derived from the reference map by orthology, which does not show that the pathway is active here.
Only part of this genome's gene assignments is listed here.
Class: Metabolism > Carbohydrate metabolism

## Citrate cycle, first carbon oxidation, oxaloacetate => 2-oxoglutarate (module M00010, complete in this genome)
1. Oxaloacetate + Acetyl-CoA <=> Citrate. Citrate + CoA <=> Acetyl-CoA + H2O + Oxaloacetate (R00351, EC 2.3.3.5). Catalysed by 2-methylcitrate synthase: prpC (ACS8MR_14750).
2. Citrate <=> Isocitrate. Citrate <=> cis-Aconitate + H2O (R01325, EC 4.2.1.3). Catalysed by aconitate hydratase 2 / 2-methylisocitrate dehydratase: acnB (ACS8MR_09185). Then: Isocitrate <=> cis-Aconitate + H2O (R01900, EC 4.2.1.3). Catalysed by aconitate hydratase 2 / 2-methylisocitrate dehydratase: acnB. Alternatively: Citrate <=> Isocitrate (R01324, EC 4.2.1.3). Catalysed by aconitate hydratase 2 / 2-methylisocitrate dehydratase: acnB.
3. Isocitrate => 2-Oxoglutarate. Isocitrate + NADP+ <=> Oxalosuccinate + NADPH + H+ (R01899, EC 1.1.1.42). Catalysed by isocitrate dehydrogenase: icd (ACS8MR_14235). Then: Oxalosuccinate <=> 2-Oxoglutarate + CO2 (R00268, EC 1.1.1.42). Catalysed by isocitrate dehydrogenase: icd. Alternatively: Isocitrate + NADP+ <=> 2-Oxoglutarate + CO2 + NADPH + H+ (R00267, EC 1.1.1.42). Catalysed by isocitrate dehydrogenase: icd.

## Citrate cycle (TCA cycle, Krebs cycle) (module M00009, partly present)
1. Acetyl-CoA + Oxaloacetate <=> Citrate. Reaction R00351 (prpC), as in step 1 of module M00010.
2. Citrate <=> Isocitrate. Reaction R01325 (acnB), as in step 2 of module M00010. Then: Reaction R01900 (acnB), as in step 2 of module M00010. Alternatively: Reaction R01324 (acnB), as in step 2 of module M00010.
3. Isocitrate => 2-Oxoglutarate. Reaction R01899 (icd), as in step 3 of module M00010. Then: Reaction R00268 (icd), as in step 3 of module M00010. Alternatively: Reaction R00267 (icd), as in step 3 of module M00010.
4. 2-Oxoglutarate + Enzyme N6-(lipoyl)lysine => [Dihydrolipoyllysine-residue succinyltransferase] S-succinyldihydrolipoyllysine. Reaction R00621 then R03316 or R01700.
5. [Dihydrolipoyllysine-residue succinyltransferase] S-succinyldihydrolipoyllysine <=> Succinyl-CoA + Enzyme N6-(dihydrolipoyl)lysine. Succinyl-CoA + Enzyme N6-(dihydrolipoyl)lysine <=> CoA + [Dihydrolipoyllysine-residue succinyltransferase] S-succinyldihydrolipoyllysine (R02570, EC 2.3.1.61). Catalysed by 2-oxoglutarate dehydrogenase E2 component (dihydrolipoamide succinyltransferase): odhB (ACS8MR_14470).
6. Enzyme N6-(dihydrolipoyl)lysine <=> Enzyme N6-(lipoyl)lysine. Enzyme N6-(dihydrolipoyl)lysine + NAD+ <=> Enzyme N6-(lipoyl)lysine + NADH + H+ (R07618, EC 1.8.1.4). Catalysed by dihydrolipoyl dehydrogenase: lpdA (ACS8MR_14465).
7. Succinyl-CoA <=> Succinate. ATP + Succinate + CoA <=> ADP + Orthophosphate + Succinyl-CoA (R00405, EC 6.2.1.5). Catalysed by succinyl-CoA synthetase alpha subunit: sucD (ACS8MR_14455); succinyl-CoA synthetase beta subunit: sucC (ACS8MR_14460).
8. Succinate <=> Fumarate. Reaction R02164.
9. Fumarate <=> (S)-Malate. Reaction R01082.
10. (S)-Malate => Oxaloacetate. Reaction R00342 or R00361.

## Further reactions
- Pyruvate + Thiamin diphosphate => 2-(alpha-Hydroxyethyl)thiamine diphosphate. Pyruvate + Thiamin diphosphate <=> 2-(alpha-Hydroxyethyl)thiamine diphosphate + CO2 (R00014, EC 1.2.4.1). Catalysed by pyruvate dehydrogenase E1 component: aceE (ACS8MR_16685).
- 2-(alpha-Hydroxyethyl)thiamine diphosphate + Enzyme N6-(lipoyl)lysine <=> [Dihydrolipoyllysine-residue acetyltransferase] S-acetyldihydrolipoyllysine + Thiamin diphosphate (R03270, EC 1.2.4.1). Catalysed by pyruvate dehydrogenase E1 component: aceE.

## Modules complete in this genome
- Citrate cycle, first carbon oxidation, oxaloacetate => 2-oxoglutarate (M00010)
- Citrate cycle, second carbon oxidation, 2-oxoglutarate => oxaloacetate (M00011)
